AMP biosynthesis via de novo pathway in Eubacterium ramulus

Class: Purine metabolism. Proteins placed by automatic annotation (unreviewed entries).

Sub-pathway: AMP from IMP
Step 1 of 2: adenylosuccinate synthase (EC 6.3.4.4). Genes: purA (LG34_03580, A0A2V1JWE0)
  IMP + L-aspartate + GTP = N(6)-(1,2-dicarboxyethyl)-AMP + GDP + phosphate + 2 H(+) [RHEA:15753]
Step 2 of 2: adenylosuccinate lyase (EC 4.3.2.2). Genes: LG34_08775 (A0A2V1JTR3)
  (2S)-2-[5-amino-1-(5-phospho-beta-D-ribosyl)imidazole-4-carboxamido]succinate = 5-amino-1-(5-phospho-beta-D-ribosyl)imidazole-4-carboxamide + fumarate [RHEA:23920]
  N(6)-(1,2-dicarboxyethyl)-AMP = fumarate + AMP [RHEA:16853]
